MapMan bin: Cell wall organisation > pectin > rhamnogalacturonan I > biosynthesis > rhamnosyltransferase
Species: Gossypium hirsutum
Database: MapMan bin assignment (PLAZA 5.0)
Identifier: 21.3.2.1.1
Parent bin: Cell wall organisation > pectin > rhamnogalacturonan I > biosynthesis

Genes assigned to this bin (14):
Gohir.A07G058300 Gohir.A07G178600 Gohir.D02G127100 Gohir.D03G098200 Gohir.D13G085800 Gohir.A13G088400 Gohir.A03G102300 Gohir.D11G037800 Gohir.A12G163600 Gohir.A11G034300 Gohir.D07G063100 Gohir.D12G166600 Gohir.D07G185700 Gohir.A03G071700
